Pcid2
Organism: Rattus norvegicus (translated from human by orthology)
Identifier: B1H263

Regulation collected from pathway and interaction resources:
A0A0G2JSI8 regulates transcription of Pcid2 [HTRIdb; PMID 20610535]
Binding partners, no direction known: A6IDU4 [BioGRID, DIP, HINT, HPRD, HuRI, IntAct, Lit-BM-17, SPIKE; PMID 22343721, 35271311, 16189514, 32296183, 16239144, 24515614, 17145710]